Proteasomal Pup-dependent pathway in Terracoccus luteus

Class: Protein degradation. Proteins placed by automatic annotation (unreviewed entries).

Other members. Genes: pafA (DFJ68_1466, A0A495XU12), prcA (DFJ68_1477, A0A495XVP4), pup (DFJ68_1479, A0A495XYV2), prcB (DFJ68_1478, A0A495XZW3)
